A KEGG organism pathway
Organism: Zobellella denitrificans (Prokaryotes > Bacteria > other Gammaproteobacteria > Zobellella)
Genes are placed on KEGG's reference pathway by orthology. The organism may not use every step.

## Reaction sequence 1
(1) L-Valine <=> 3-Methyl-2-oxobutanoic acid. L-Valine + 2-Oxoglutarate <=> 3-Methyl-2-oxobutanoic acid + L-Glutamate (R01214, EC 2.6.1.42). Catalysed by branched-chain amino acid aminotransferase: AN401_18870.
(2) 3-Methyl-2-oxobutanoic acid => 2-Dehydropantoate. 5,10-Methylenetetrahydrofolate + 3-Methyl-2-oxobutanoic acid + H2O <=> Tetrahydrofolate + 2-Dehydropantoate (R01226, EC 2.1.2.11). Catalysed by 3-methyl-2-oxobutanoate hydroxymethyltransferase: panB (AN401_01370).
(3) 2-Dehydropantoate <=> (R)-Pantoate. (R)-Pantoate + NADP+ <=> 2-Dehydropantoate + NADPH + H+ (R02472, EC 1.1.1.169). Catalysed by 2-dehydropantoate 2-reductase: AN401_01925, AN401_13835.
(4) New starting compound: L-Aspartate => beta-Alanine. L-Aspartate <=> beta-Alanine + CO2 (R00489, EC 4.1.1.11). Catalysed by aspartate 1-decarboxylase: AN401_01360.
(5) (R)-Pantoate + beta-Alanine => Pantothenate. ATP + (R)-Pantoate + beta-Alanine <=> AMP + Diphosphate + Pantothenate (R02473, EC 6.3.2.1). Catalysed by pantoate--beta-alanine ligase: panC (AN401_01365).

## Reaction sequence 2
(1) Pantothenate => D-4'-Phosphopantothenate. ATP + Pantothenate <=> ADP + D-4'-Phosphopantothenate (R03018, EC 2.7.1.33). Catalysed by type I pantothenate kinase: AN401_01210.
(2) D-4'-Phosphopantothenate => (R)-4'-Phosphopantothenoyl-L-cysteine. CTP + D-4'-Phosphopantothenate + L-Cysteine <=> CMP + Diphosphate + (R)-4'-Phosphopantothenoyl-L-cysteine (R04231, EC 6.3.2.5). Catalysed by phosphopantothenoylcysteine decarboxylase / phosphopantothenate---cysteine ligase: AN401_00695.
(3) (R)-4'-Phosphopantothenoyl-L-cysteine => Pantetheine 4'-phosphate. (R)-4'-Phosphopantothenoyl-L-cysteine <=> Pantetheine 4'-phosphate + CO2 (R03269, EC 4.1.1.36). Catalysed by phosphopantothenoylcysteine decarboxylase / phosphopantothenate---cysteine ligase: AN401_00695.
(4) Pantetheine 4'-phosphate <=> Dephospho-CoA. ATP + Pantetheine 4'-phosphate <=> Diphosphate + Dephospho-CoA (R03035, EC 2.7.7.3). Catalysed by pantetheine-phosphate adenylyltransferase: AN401_00720.
(5) Dephospho-CoA => CoA. ATP + Dephospho-CoA <=> ADP + CoA (R00130, EC 2.7.1.24). Catalysed by dephospho-CoA kinase: coaE (AN401_15975).

## Further reactions
  3-Aminopropanal => beta-Alanine. 3-Aminopropanal + NAD+ + H2O <=> beta-Alanine + NADH + H+ (R00904, EC 1.2.1.3). Catalysed by aldehyde dehydrogenase (NAD+): AN401_10805.
  Pantetheine 4'-phosphate <=> Dephospho-CoA. Dephospho-CoA + H2O <=> Pantetheine 4'-phosphate + AMP (R03036, EC 3.6.1.9). Catalysed by nucleoside triphosphate diphosphatase: mazG (AN401_02465).
  CoA + Apo-[acyl-carrier protein] => Acyl-carrier protein + Adenosine 3',5'-bisphosphate. CoA + Apo-[acyl-carrier protein] <=> Adenosine 3',5'-bisphosphate + Acyl-carrier protein (R01625, EC 2.7.8.-). Catalysed by 4'-phosphopantetheinyl transferase: AN401_13285.
  Acyl-carrier protein => Pantetheine 4'-phosphate + Apo-[acyl-carrier protein]. Acyl-carrier protein + H2O <=> Pantetheine 4'-phosphate + Apo-[acyl-carrier protein] (R01623, EC 3.1.4.14). Catalysed by acyl carrier protein phosphodiesterase: AN401_13215.
  Pyruvate => (S)-2-Acetolactate. (S)-2-Acetolactate + CO2 <=> 2 Pyruvate (R00226, EC 2.2.1.6). Catalysed by acetolactate synthase I/II/III large subunit: AN401_01630, AN401_14360, AN401_18880; acetolactate synthase I/III small subunit: ilvH (AN401_01635); acetolactate synthase II small subunit: AN401_18875.
  (S)-2-Acetolactate => (R)-2,3-Dihydroxy-3-methylbutanoate. (R)-2,3-Dihydroxy-3-methylbutanoate + NADP+ <=> (S)-2-Acetolactate + NADPH + H+ (R04439, EC 1.1.1.86). Catalysed by ketol-acid reductoisomerase: AN401_17550.
  (R)-2,3-Dihydroxy-3-methylbutanoate => 3-Methyl-2-oxobutanoic acid. (R)-2,3-Dihydroxy-3-methylbutanoate <=> 3-Methyl-2-oxobutanoic acid + H2O (R04441, EC 4.2.1.9). Catalysed by dihydroxy-acid dehydratase: AN401_00025, AN401_18865.
  5,6-Dihydrouracil => 3-Ureidopropionate. 5,6-Dihydrouracil + H2O <=> 3-Ureidopropionate (R02269, EC 3.5.2.2). Catalysed by dihydropyrimidinase: AN401_02930.
  Pantetheine => Pantetheine 4'-phosphate. ATP + Pantetheine <=> ADP + Pantetheine 4'-phosphate (R02971, EC 2.7.1.33). Catalysed by type I pantothenate kinase: AN401_01210.
  N-((R)-Pantothenoyl)-L-cysteine => (R)-4'-Phosphopantothenoyl-L-cysteine. ATP + N-((R)-Pantothenoyl)-L-cysteine <=> ADP + (R)-4'-Phosphopantothenoyl-L-cysteine (R04391, EC 2.7.1.33). Catalysed by type I pantothenate kinase: AN401_01210.

This pathway is Pantothenate and CoA biosynthesis - Zobellella denitrificans.
KEGG pathway zdf00770
Class: Metabolism > Metabolism of cofactors and vitamins

## Modules complete in this genome
  Valine/isoleucine biosynthesis, pyruvate => valine / 2-oxobutanoate => isoleucine (M00019)
  Pantothenate biosynthesis, valine/L-aspartate => pantothenate (M00119)
  Coenzyme A biosynthesis, pantothenate => CoA (M00120)
